Sulfur relay system - Paenibacillus sophorae
KEGG pathway psop04122
Organism: Paenibacillus sophorae (Prokaryotes > Bacteria > Bacilli > Paenibacillus)
The steps and any description are KEGG's general ones. This genome's genes are matched to them by orthology.
Class: Genetic Information Processing > Folding, sorting and degradation

Interactions and regulation (reference wiring, genes placed by orthology):
  KP014_24145 [iscS]/KP014_24560 [iscS] activates KP014_16595 [TST].
  KP014_12155 [moaX] binds moeB/KP014_19040 [moeB]/KP014_25285 [moeB].
  KP014_12155 [moaX] activates KP014_12155 [moaX].
  KP014_24145 [iscS]/KP014_24560 [iscS] activates moeB/KP014_19040 [moeB]/KP014_25285 [moeB].
  KP014_24145 [iscS]/KP014_24560 [iscS] activates thiI.
  thiI binds KP014_12365 [thiF].
  thiS activates KP014_12365 [thiF].

Genes:
  KP014_24145: cysteine desulfurase [K04487; EC 2.8.1.7]
  KP014_24560: cysteine desulfurase [K04487; EC 2.8.1.7]
  KP014_16595: sulfurtransferase [K01011; EC 2.8.1.1, 2.8.1.2]
  mnmA (KP014_24575): tRNA 2-thiouridine(34) synthase MnmA [K00566; EC 2.8.1.13]
  moaA (KP014_01180): GTP 3',8-cyclase MoaA [K03639; EC 4.1.99.22]
  moaA (KP014_10630): GTP 3',8-cyclase MoaA [K03639; EC 4.1.99.22]
  moaA (KP014_16765): GTP 3',8-cyclase MoaA [K03639; EC 4.1.99.22]
  KP014_12155: molybdenum cofactor biosynthesis protein MoaE [K21142; EC 2.8.1.12]
  KP014_19040: ThiF family adenylyltransferase [K21029; EC 2.7.7.80]
  KP014_25285: HesA/MoeB/ThiF family protein [K21029; EC 2.7.7.80]
  moeB (KP014_06430): molybdopterin-synthase adenylyltransferase MoeB [K21147; EC 2.7.7.80, 2.7.7.-, 2.8.1.11, 2.8.1.-]
  moaC (KP014_08560): cyclic pyranopterin monophosphate synthase MoaC [K03637; EC 4.6.1.17]
  KP014_08565: MogA/MoaB family molybdenum cofactor biosynthesis protein [K03831; EC 2.7.7.75]
  KP014_19335: molybdenum cofactor biosynthesis protein MoaB [K03638; EC 2.7.7.75]
  thiI (KP014_24140): tRNA 4-thiouridine(8) synthase ThiI [K03151; EC 2.8.1.4]
  thiS (KP014_12360): sulfur carrier protein ThiS [K03154]
  KP014_12365: ThiF family adenylyltransferase [K03148; EC 2.7.7.73]
